Gluconeogenesis in Apaloderma vittatum

Class: Carbohydrate biosynthesis. Proteins placed by automatic annotation (unreviewed entries).

Member: phosphoenolpyruvate carboxykinase (GTP) (EC 4.1.1.32). Genes: N311_12579 (A0A091NBX9)
  oxaloacetate + GTP = phosphoenolpyruvate + GDP + CO2 [RHEA:10388]
  L-seryl-[protein] + GTP = O-phospho-L-seryl-[protein] + GDP + H(+) [RHEA:64020]
Member: glucose-6-phosphatase (EC 3.1.3.9). Genes: N311_00967 (A0A091N9R8)
  D-glucose 6-phosphate + H2O = D-glucose + phosphate [RHEA:16689]
Member: triose-phosphate isomerase (EC 5.3.1.1); methylglyoxal synthase (EC 4.2.3.3). Genes: N311_09539 (A0A091NIQ7)
  D-glyceraldehyde 3-phosphate = dihydroxyacetone phosphate [RHEA:18585]
  dihydroxyacetone phosphate = methylglyoxal + phosphate [RHEA:17937]
